Dimethylallyl diphosphate biosynthesis in Sphingobium indicum BiD32

Class: Isoprenoid biosynthesis. Proteins placed by automatic annotation (unreviewed entries).

Sub-pathway: dimethylallyl diphosphate from (2E)-4-hydroxy-3-methylbutenyl diphosphate
Step 1 of 1: 4-hydroxy-3-methylbut-2-enyl diphosphate reductase (EC 1.17.7.4). Genes: ispH (EBBID32_22860, N1MQI6)
  dimethylallyl diphosphate + 2 oxidized [2Fe-2S]-[ferredoxin] + H2O = (2E)-4-hydroxy-3-methylbut-2-enyl diphosphate + 2 reduced [2Fe-2S]-[ferredoxin] + 2 H(+) [RHEA:24825]
  isopentenyl diphosphate + 2 oxidized [2Fe-2S]-[ferredoxin] + H2O = (2E)-4-hydroxy-3-methylbut-2-enyl diphosphate + 2 reduced [2Fe-2S]-[ferredoxin] + 2 H(+) [RHEA:24488]
